MapMan bin: Cytoskeleton organisation > microfilament network > myosin microfilament-based motor protein activities > class XI myosin
Species: Malus domestica
Database: MapMan bin assignment (PLAZA 5.0)
Identifier: 20.2.4.1
Parent bin: Cytoskeleton organisation > microfilament network > myosin microfilament-based motor protein activities

Genes assigned to this bin (14):
MD00G1056700 MD02G1085600 MD02G1320700 MD04G1227800 MD05G1184900 MD05G1201700 MD08G1072000 MD10G1172900 MD10G1188400 MD12G1244600 MD13G1226900 MD15G1049200 MD15G1212800 MD16G1232500
